# Phytohormone action > cytokinin > transport > cytokinin transporter (ABCG14)

Organism: Daucus carota
Source: MapMan bin assignment (PLAZA 5.0)

Genes assigned to this bin (3):
- DCAR_004522
- DCAR_030905
- DCAR_023702

Identifier: 11.4.4.1
Parent bin: Phytohormone action > cytokinin > transport
